Organism: Homo sapiens
Evidence: text mining, prediction, high-throughput screens or automatic expansion of pathway diagrams; not curated as such by hand

Text-mined or predicted regulation:
Transcription factors without a cited paper, each regulates transcription of [this gene product]: CTCF, E2F1, EGR1, FOXA1, GATA3, TFAP2C [PAZAR, DoRothEA confidence D]

Target: DPY19L2
Identifier: Q6NUT2
Protein name: Probable C-mannosyltransferase DPY19L2